MapMan bin: DNA damage response > nucleotide excision repair (NER) > transcription-coupled nucleotide excision repair (TC-NER) > DNA repair protein (CSA)
Species: Acer truncatum
Database: MapMan bin assignment (PLAZA 5.0)
Identifier: 14.6.2.1
Parent bin: DNA damage response > nucleotide excision repair (NER) > transcription-coupled nucleotide excision repair (TC-NER)

Genes assigned to this bin (1):
- Atru.chr13.832
